USP17L3: predicted functional interactions
Reactome functional interaction network. Organism: Homo sapiens.

USP17L3 has a predicted functional interaction (classifier score) with USP27X (0.92).